Organism: Zea mays Ki11
Source: MaizeGDB_E2P2_Ki11 E2P2 pathway table (computationally predicted pathway/genome database)

Reactions in order:
1. D-myo-inositol (1,3,4)-trisphosphate + ATP => H+ + D-myo-inositol (1,3,4,6)-tetrakisphosphate + ADP (EC 2.7.1.159)
   no enzyme is linked to this step in the database
2. D-myo-inositol (1,3,4,6)-tetrakisphosphate + ATP => H+ + 1D-myo-inositol (1,2,3,4,6)-pentakisphosphate + ADP (EC 2.7.1)
   no enzyme is linked to this step in the database
3. 1D-myo-inositol (1,2,3,4,6)-pentakisphosphate + ATP => H+ + phytate + ADP (EC 2.7.1.140)
   no enzyme is linked to this step in the database
4. D-myo-inositol (1,3,4)-trisphosphate + ATP => H+ + D-myo-inositol (1,3,4,5)-tetrakisphosphate + ADP (EC 2.7.1.159)
   enzyme: inositol-1,3,4-trisphosphate 5/6-kinase, encoded by Zm00030ab024630, Zm00030ab025470, Zm00030ab055950, Zm00030ab216900, Zm00030ab242810, Zm00030ab320670, Zm00030ab401980, Zm00030ab418360
5. D-myo-inositol (1,3,4,5)-tetrakisphosphate + ATP => H+ + D-myo-inositol 1,3,4,5,6-pentakisphosphate + ADP (EC 2.7.1.151)
   enzyme: inositol-polyphosphate multikinase, encoded by Zm00030ab075890, Zm00030ab244160
6. D-myo-inositol (1,3,4,6)-tetrakisphosphate + ATP => H+ + D-myo-inositol 1,3,4,5,6-pentakisphosphate + ADP (EC 2.7.1.140)
   enzyme: inositol-tetrakisphosphate 5-kinase, encoded by Zm00030ab075890, Zm00030ab244160
   follows step 1
7. ATP + D-myo-inositol 1,3,4,5,6-pentakisphosphate => ADP + phytate + H+ (EC 2.7.1.158)
   enzyme: inositol-pentakisphosphate 2-kinase, encoded by Zm00030ab067280, Zm00030ab436820
   follows step 5

Genes (12): Zm00030ab024630, Zm00030ab025470, Zm00030ab055950, Zm00030ab216900, Zm00030ab242810, Zm00030ab320670, Zm00030ab401980, Zm00030ab418360, Zm00030ab075890, Zm00030ab244160, Zm00030ab067280, Zm00030ab436820

Pathway name: lipid-dependent phytate biosynthesis II (via Ins(1,3,4)P3)

Identifier: PWY-4562
Synonyms: lipid-dependent phytic acid biosynthesis II (via Ins(1,3,4)P3); lipid-dependent InsP6 biosynthesis II (via Ins(1,3,4)P3)
Pathway class: Cyclitol Degradation; Cyclitols Biosynthesis
Linked pathways: D-myo-inositol 1,3,4,5,6-pentakisphosphate -> lipid-dependent phytate biosynthesis I (via Ins(1,4,5)P3)

Summary (from the reference record of this pathway):
General Information: Phytate (phytic acid) is the most abundant myo-inositol phosphate (hexakisphosphate) in plant cells. Phytate serves as a storage form of myo-inositol, phosphate and mineral nutrients for utilization during seed germination and seedling growth. It is deposited within single-membrane storage organelles referred to as protein bodies and is usually present as mixed complexes with minerals (K+, Mg2+, Ca2+, Fe2+, Zn2+) known as phytin [PMID 11590064, 8744268]. Up to 80% of the total seed phosphorus is stored in phytin [PMID 15700415]. Although phytate is found in large quantities in seeds, it is also present in other plant tissues and organs such as pollen, roots, tuber and turions (for review see [PMID 14568069]). The potential of phytate to form very stable complexes with mineral and proteins confers upon this molecule its notorious antinutritional properties. Humans and monogastric animals lack the hydrolytic phytases in their digestive tract. Therefore, the high concentrations of phytate in food grains and its ability to chelate mineral cations compromise mineral absorption. Undigested phytate in animal waste also contributes to eutrophication and environmental phosphorus pollution [PMID 11590064, 11906835]. Currently, little is known of the biosynthesis of phytate. There appears to be several routes of synthesis: a lipid-dependent route which uses Ins(1,4,5)P3 produced from phosphatidylinositol 4,5-biphosphate hydrolysis by phospholipase C (see phospholipases), and a lipid-independent route relying on the phosphorylation of myo-inositol or Ins(3)P. This Pathway in Plants: In this pathway, phytate is also obtained from the successive phosphorylation of Ins(1,4,5)P3 released from PtdIns(4,5)P2 (phosphatidylinositol 4,5-biphosphate) by the action of a specific phospholipase C, as is the case in lipid-dependent phytate biosynthesis I (via Ins(1,4,5)P3). The utilization of lipid-derived Ins(1,4,5)P3, however, is indirect in that it first requires the conversion of Ins(1,4,5)P3 to Ins(1,3,4)P3. This presumably occurs through the action of a 3-kinase which produces Ins(1,3,4,5)P4, which is then hydrolyzed by a 5-phosphatase to produce Ins(1,3,4)P3 [PMID 14568069]. Ins(1,3,4)P3 is then converted by a type of Ins trisphosphate kinases which do not recognize Ins(1,4,5)P3 as substrate: an Ins(1,3,4)P3 5-/6-kinase. The following phosphorylation steps are catalyzed by the same enzymes used in lipid-dependent phytate biosynthesis I (via Ins(1,4,5)P3): an Ins(1,4,5)P3 3-/5-/6-kinase, which in Arabidopsis thaliana is encoded by two genes, AtIPK2α andAtIPK2β; and an inositol polyphosphate 2-kinase, encoded by the Arabidopsis AtIPK1 gene. All of these proteins can catalyze the conversion of several inositol phosphates.
